EMBL GEMs Vibrio mangrovi CECT 7927: genome-scale metabolic model of Vibrio mangrovi CECT 7927
Built automatically with CarveMe from the RefSeq genome (Machado et al. 2018, PMID 30192979).

The model has 2194 reactions, 1478 metabolites and 1112 genes. Metabolites by compartment: cytosol 891, periplasm 317, extracellular space 270.
The model file names no subsystems; reactions are grouped by the subsystem or pathway that their identifiers have in BiGG, VMH, KEGG or MetaCyc, so a group may be only a fragment of its pathway.

Subsystems (reactions, genes):
- Exchange and demand reactions: 268, 0
- Transport, Outer Membrane Porin: 204, 10
- Transport, Inner Membrane: 197, 136
- Glycerophospholipid metabolism: 171, 24
- Cofactor and Prosthetic Group Biosynthesis: 164, 166
- Nucleotide Salvage Pathway: 124, 70
- Cell Envelope Biosynthesis: 111, 48
- Alternate Carbon Metabolism: 106, 106
- Transport: 92, 118
- Membrane Lipid Metabolism: 55, 27
- Lipopolysaccharide Biosynthesis / Recycling: 42, 33
- Inorganic Ion Transport and Metabolism: 41, 40
- Transport, extracellular: 38, 29
- Transport, Outer Membrane: 35, 17
- Arginine and proline metabolism: 33, 36
- Murein Recycling: 29, 27
- Oxidative Phosphorylation: 29, 46
- Purine and Pyrimidine Biosynthesis: 22, 24
- Methionine Metabolism: 21, 17
- Glycolysis / Gluconeogenesis: 21, 34
- Tyrosine, Tryptophan, and Phenylalanine Metabolism: 21, 30
- Reactions with no subsystem: 20, 13
- PHAs Metabolism: 16, 3
- Valine, leucine, and isoleucine metabolism: 16, 19
- Histidine metabolism: 15, 15
- Cysteine Metabolism: 14, 28
- Threonine and Lysine Metabolism: 14, 24
- Pentose phosphate pathway: 14, 11
- Murein Biosynthesis: 13, 8
- Pyruvate metabolism: 12, 20
- Citric Acid Cycle: 12, 18
- Glycine and Serine Metabolism: 12, 20
- Nitrogen metabolism: 11, 16
- Folate Metabolism: 11, 10
- Carbohydrates and related molecules: 10, 7
- Membrane Metabolism: 10, 5
- 4 hydroxyphenylacetate catabolism: 8, 3
- Alanine and Aspartate Metabolism: 8, 11
- Lysine metabolism: 8, 5
- Fatty Acid Metabolism: 7, 4
- Anaplerotic Reactions: 7, 9
- Aromatic Compounds Degradation, B Ketoadipate pathway: 6, 3
- Fatty acid activation: 6, 2
- Xylan Metabolism: 6, 2
- Galactose metabolism: 5, 2
- Methylglyoxal Metabolism: 5, 5
- Glutamate metabolism: 5, 10
- NAD Metabolism: 5, 2
- Sulfur metabolism: 4, 4
- Aromatic Acid Breakdown: 3, 5
- Fatty Acid Degradation: 3, 4
- Amino Acid Metabolism: 3, 4
- Glycerolipid metabolism: 3, 5
- ATP-driven transport: 3, 4
- Starch and sucrose metabolism: 3, 2
- Nucleotides: 3, 3
- Glycine, serine, alanine, and threonine metabolism: 3, 3
- Butanoate metabolism: 2, 2
- 1 2 Propanediol Catabolism: 2, 2
- Redox Metabolism: 2, 2
- Alternate Carbon and Nitrogen source, Amines and Polyamines Metabolism: 2, 2
- Riboflavin metabolism: 2, 2
- Wood Ljungadhl Pathway: 2, 1
- Phosphate and sulfur: 2, 1
- Amino acids and related molecules: 2, 2
- Glucan Metabolism: 2, 2
- Nitrite metabolism: 2, 2
- Central Metabolism: 2, 2
- Laminarine Metabolism: 2, 2
- Biomass and maintenance functions: 2, 3
- Respiration: 2, 1
- Benzoate degradation: 1, 1
- Urea cycle and metabolism of amino groups: 1, 2
- Carbohydrate Metabolism: 1, 1
- Vitamins and Cofactor Biosynthesis: 1, 1
- Propanoate metabolism: 1, 1
- Thiamine metabolism: 1, 0
- IMP Biosynthesis: 1, 2
- Stickland Reaction: 1, 1
- ARG transport: 1, 1
- Glycine, serine and threonine metabolism: 1, 1
- Other Amino Acid Metabolism: 1, 3
- Other function: 1, 1
- Transport, ABC system: 1, 2
- Nucleotide Metabolism: 1, 1
- Pyrimidine metabolism: 1, 1
- Methane metabolism: 1, 2
- Membrane bioenergetics: 1, 1
- Photosynthesis: 1, 0
- Glyoxylate and dicarboxylate metabolism: 1, 2
- Glyoxylate Metabolism: 1, 1
- Calvin cycle/Pentose phosphate pathway: 1, 1
- Tyrosine metabolism: 1, 1
- Polyprenyl Metabolism: 1, 1
- Other: 1, 0
- Nitrate Reduction Pathway: 1, 0
- ORN transport: 1, 4
- TCA cycle: 1, 1
- Raffinose Metabolism: 1, 1
- Alternate Carbon source: 1, 0
- Fructose and mannose metabolism: 1, 0
- Secondary transporters: 1, 1
- Oxidoreduction of electron transfer metabolites: 1, 1
- SUCC transport: 1, 1
- FUM transport: 1, 2
- Cofactor and Prosthetic Group Metabolism: 1, 3
- Nucleotide interconversion: 1, 0
- Tryptophan metabolism: 1, 5
- Nucleotides and nucleic acids: 1, 4

Biomass reaction Biomass reaction: 0.000215957 10-Formyltetrahydrofolate + 0.497466 L-Alanine + 0.000215957 S-Adenosyl-L-methionine + 0.286451 L-Arginine + 0.233442 L-Asparagine + 0.233442 L-Aspartate + 52.4155 ATP + 0.00504062 Calcium + 0.00504062 Chloride + 0.000557809 Coenzyme A + 9.68419e-05 Co2+ + 0.129292 CTP + 0.000686609 Cu2+ + 0.0886878 L-Cysteine + 0.0253397 DATP + 0.0261638 DCTP + 0.0261638 DGTP + 0.0253397 DTTP + 0.000215957 Flavin adenine dinucleotide oxidized + 0.00650293 Fe2+ + 0.00756142 Fe3+ + 0.254849 L-Glutamine + 0.254849 L-Glutamate + 0.59329 Glycine + 0.208303 GTP + 47.0666 H2O + 0.0917461 L-Histidine + 0.281354 L-Isoleucine + 0.189029 Potassium + 0.436303 L-Leucine + 0.332324 L-Lysine + 0.148832 L-Methionine + 0.00840103 Magnesium + 0.000215957 5,10-Methylenetetrahydrofolate + 0.000669178 Mn2+ + 9.68419e-05 Menaquinol 8 + 0.00177318 Nicotinamide adenine dinucleotide + 0.000432883 Nicotinamide adenine dinucleotide phosphate + 0.179414 L-Phenylalanine + 0.214074 L-Proline + 0.000215957 Pyridoxal 5'-phosphate + 0.000215957 Riboflavin + 0.208977 L-Serine + 0.004201 Sulfate + 0.000215957 5,6,7,8-Tetrahydrofolate + 0.000215957 Thiamine diphosphate + 0.245675 L-Threonine + 0.0550478 L-Tryptophan + 0.133541 L-Tyrosine + 0.0968419 Undecaprenyl-diphospho-N-acetylmuramoyl-(N-acetylglucosamine)-L-ala-D-glu-meso-2,6-diaminopimeloyl-D-ala-D-ala + 0.139553 UTP + 0.409798 L-Valine + 0.000330231 Zinc => 52.2462 ADP + 52.2462 H+ + 52.242 Phosphate + 0.749462 Diphosphate